A KEGG organism pathway
Organism: Xanthomonas hydrangeae (Prokaryotes > Bacteria > other Gammaproteobacteria > Xanthomonas)
Derived from the reference map by orthology, which does not show that the pathway is active here.

Genes
nth (LMG31886_27460): Endonuclease III [K10773; EC 3.2.2.-, 4.2.99.18]
ung (LMG31886_39630): Uracil-DNA glycosylase [K03648; EC 3.2.2.27]
mutY (LMG31886_17350): Adenine DNA glycosylase [K03575; EC 3.2.2.31]
LMG31886_18490: Putative 3-methyladenine DNA glycosylase [K03652; EC 3.2.2.21]
mutM_2 (LMG31886_43830): Formamidopyrimidine-DNA glycosylase [K10563; EC 3.2.2.23, 4.2.99.18]
mutM_1 (LMG31886_07190): Formamidopyrimidine-DNA glycosylase [K05522; EC 3.2.2.-, 4.2.99.18]
alkA_2 (LMG31886_31030): putative bifunctional transcriptional activator/DNA repair enzyme AlkA [K01247; EC 3.2.2.21]
alkA_1 (LMG31886_15240): putative bifunctional transcriptional activator/DNA repair enzyme AlkA [K13529; EC 3.2.2.21]
tag (LMG31886_14330): DNA-3-methyladenine glycosylase 1 [K01246; EC 3.2.2.20]
LMG31886_37880: hypothetical protein [K21929; EC 3.2.2.27]
LMG31886_22910: hypothetical protein [K01142; EC 3.1.11.2]
exoA (LMG31886_40380): Exodeoxyribonuclease [K01142; EC 3.1.11.2]
xthA (LMG31886_42690): Exodeoxyribonuclease III [K01142; EC 3.1.11.2]
polA_2 (LMG31886_42310): DNA polymerase I [K02335; EC 2.7.7.7]
recJ (LMG31886_24400): Single-stranded-DNA-specific exonuclease RecJ [K07462; EC 3.1.-.-]
ligA (LMG31886_27090): DNA ligase [K01972; EC 6.5.1.2]

Name of this pathway: Base excision repair - Xanthomonas hydrangeae
KEGG pathway xhd03410
Class: Genetic Information Processing > Replication and repair
